Carbohydrate-active enzymes of one genome, by CAZy family (locus or protein name [GenBank protein]).
Glycoside Hydrolases (GH) in 37 proteins; GlycosylTransferases (GT) in 28 proteins; Carbohydrate Esterases (CE) in 3 proteins; Auxiliary Activitys (AA) in 1 proteins; Carbohydrate-Binding Modules (CBM) in 18 proteins

GH1 (1): DEB03_06720 [AXM58575.1]
GH2 (1): DEB03_06735 [AXM57437.1]
GH3 (2): DEB03_16840 [AXM59403.1]; DEB03_10245 [AXM58108.1]
GH9 (1): DEB03_10625 [AXM58179.1]
GH13 (5): DEB03_15730 [AXM59192.1]; DEB03_15880 [AXM59221.1]; DEB03_13840 [AXM58831.1]; DEB03_08530 [AXM57784.1]; DEB03_09475 (TreC) [AXM57962.1]
GH18 (1): DEB03_13080 [AXM58691.1]
GH18+CBM5 (1): DEB03_16015 [AXM59247.1]
GH19+CBM5 (1): DEB03_09910 [AXM58042.1]
GH20 (2): DEB03_10635 [AXM58181.1]; DEB03_03955 [AXM56918.1]
GH23 (3): DEB03_10210 [AXM58101.1]; DEB03_11320 [AXM58311.1]; DEB03_09675 [AXM57999.1]
GH23+CBM50+CBM50+CBM50 (1): DEB03_03880 [AXM56904.1]
GH24 (1): DEB03_14910 [AXM59037.1]
GH32 (1): DEB03_06375 [AXM57368.1]
GH73 (1): DEB03_04070 [AXM56940.1]
GH77 (1): DEB03_16705 [AXM59380.1]
GH94 (1): DEB03_10640 [AXM58182.1]
GH102 (1): DEB03_03530 [AXM56838.1]
GH103 (1): DEB03_08585 [AXM57794.1]
GHnc (4): DEB03_07070 [AXM57500.1]; DEB03_16190 [AXM59281.1]; DEB03_04910 (MltG) [AXM57097.1]; DEB03_09280 [AXM57926.1]
GT1 (1): DEB03_02755 [AXM56689.1]
GT2 (3): DEB03_01955 [AXM56547.1]; DEB03_02105 [AXM56573.1]; DEB03_05290 [AXM57171.1]
GT4 (6): DEB03_09410 [AXM57950.1]; DEB03_01920 [AXM56540.1]; DEB03_01930 [AXM56542.1]; DEB03_09385 [AXM57945.1]; DEB03_09420 [AXM57952.1]; DEB03_09405 [AXM57949.1]
GT4+CE4 (1): DEB03_02030 [AXM56561.1]
GT5 (1): DEB03_07930 [AXM57668.1]
GT9 (3): DEB03_02050 (WaaF) [AXM56564.1]; DEB03_02110 [AXM56574.1]; DEB03_02100 [AXM56572.1]
GT19 (1): DEB03_03835 [AXM56896.1]
GT25 (1): DEB03_02045 [AXM56563.1]
GT26 (1): DEB03_09375 [AXM57943.1]
GT28 (1): DEB03_03155 (MurG) [AXM56766.1]
GT30 (1): DEB03_02065 [AXM56567.1]
GT32 (1): DEB03_02060 [AXM56566.1]
GT35 (1): DEB03_16700 [AXM59379.1]
GT51 (2): DEB03_10705 (MrcB) [AXM58195.1]; DEB03_01390 [AXM56439.1]
GT119 (2): DEB03_03150 [AXM56765.1]; DEB03_09275 [AXM57925.1]
GT121 (1): DEB03_02040 [AXM58546.1]
GT135 (1): DEB03_01945 [AXM56545.1]
CE9 (1): DEB03_09070 [AXM57885.1]
CE11 (1): DEB03_03180 [AXM56771.1]
AA10+CBM5 (1): DEB03_14675 [AXM58994.1]
CBM4+GH9 (1): DEB03_08905 [AXM57854.1]
CBM5 (2): DEB03_00085 [AXM58532.1]; DEB03_14300 [AXM58920.1]
CBM5+CBM73+GH18 (1): DEB03_08570 [AXM57791.1]
CBM5+GH18 (1): DEB03_13325 [AXM58738.1]
CBM41+CBM48+GH13+GH13 (1): DEB03_06255 (PulA) [AXM57347.1]
CBM48+GH13 (2): DEB03_15895 (GlgX) [AXM59223.1]; DEB03_16710 [AXM59381.1]
CBM50 (2): DEB03_00355 [AXM56238.1]; DEB03_11010 [AXM58253.1]
CBM50+CBM50+CBM50 (1): DEB03_11775 [AXM58390.1]
CBM73+GH18 (1): DEB03_02245 [AXM56600.1]

The entry described above is Vibrio anguillarum PF4-E2-R1.